# Pyrimidine metabolism - Sorangium cellulosum So0157-2
KEGG pathway scu00240
Organism: Sorangium cellulosum So0157-2 (Prokaryotes > Bacteria > Myxococcota > Sorangium)
Genes are placed on KEGG's reference pathway by orthology. The organism may not use every step.
Class: Metabolism > Nucleotide metabolism

[Pyrimidine degradation, uracil => beta-alanine, thymine => 3-aminoisobutanoate (module M00046, complete in this genome)]
1. Uracil <=> 5,6-Dihydrouracil. 5,6-Dihydrouracil + NAD+ <=> Uracil + NADH + H+ (R00977, EC 1.3.1.1). Catalysed by dihydropyrimidine dehydrogenase (NAD+) subunit PreT: SCE1572_37900; dihydropyrimidine dehydrogenase (NAD+) subunit PreA: SCE1572_37895.
2. 5,6-Dihydrouracil <=> 3-Ureidopropionate. 5,6-Dihydrouracil + H2O <=> 3-Ureidopropionate (R02269, EC 3.5.2.2). Catalysed by dihydropyrimidinase: SCE1572_37905.
3. 3-Ureidopropionate => beta-Alanine. 3-Ureidopropionate + H2O <=> beta-Alanine + CO2 + Ammonia (R00905, EC 3.5.1.6). Catalysed by beta-ureidopropionase: SCE1572_37915.
4. New starting compound: Thymine <=> (R)-5,6-Dihydrothymine. (R)-5,6-Dihydrothymine + NAD+ <=> Thymine + NADH + H+ (R11026, EC 1.3.1.1). Catalysed by dihydropyrimidine dehydrogenase (NAD+) subunit PreT: SCE1572_37900; dihydropyrimidine dehydrogenase (NAD+) subunit PreA: SCE1572_37895.
5. (R)-5,6-Dihydrothymine <=> (R)-3-Ureidoisobutyrate. (R)-5,6-Dihydrothymine + H2O <=> (R)-3-Ureidoisobutyrate (R03055, EC 3.5.2.2). Catalysed by dihydropyrimidinase: SCE1572_37905.
6. (R)-3-Ureidoisobutyrate => (R)-3-Amino-2-methylpropanoate. (R)-3-Ureidoisobutyrate + H2O <=> (R)-3-Amino-2-methylpropanoate + CO2 + Ammonia (R04666, EC 3.5.1.6). Catalysed by beta-ureidopropionase: SCE1572_37915.

[Pyrimidine ribonucleotide biosynthesis, UMP => UDP/UTP,CDP/CTP (module M00052, complete in this genome)]
1. UMP <=> UDP. ATP + UMP <=> ADP + UDP (R00158, EC 2.7.4.22). Catalysed by uridylate kinase: pyrH (SCE1572_42300).
2. UDP <=> UTP. ATP + UDP <=> ADP + UTP (R00156, EC 2.7.4.6). Catalysed by nucleoside-diphosphate kinase: SCE1572_17950.
3. UTP => CTP. ATP + UTP + Ammonia <=> ADP + Orthophosphate + CTP (R00571, EC 6.3.4.2). Catalysed by CTP synthase: pyrG (SCE1572_42195). Alternatively: ATP + UTP + L-Glutamine + H2O <=> ADP + Orthophosphate + CTP + L-Glutamate (R00573, EC 6.3.4.2). Catalysed by CTP synthase: pyrG.
4. CTP <=> CDP. ATP + CDP <=> ADP + CTP (R00570, EC 2.7.4.6). Catalysed by nucleoside-diphosphate kinase: SCE1572_17950.

[Deoxyribonucleotide biosynthesis, ADP/GDP/CDP/UDP => dATP/dGTP/dCTP/dUTP (module M00053, complete in this genome)]
1. ADP => dADP. dADP + Thioredoxin disulfide + H2O <=> Thioredoxin + ADP (R02017, EC 1.17.4.1). Catalysed by ribonucleoside-diphosphate reductase alpha chain: SCE1572_36785, SCE1572_02890, SCE1572_23275; ribonucleoside-diphosphate reductase beta chain: SCE1572_23280.
2. dADP => dATP. ATP + dADP <=> ADP + dATP (R01137, EC 2.7.4.6). Catalysed by nucleoside-diphosphate kinase: SCE1572_17950.
3. New starting compound: GDP => dGDP. dGDP + Thioredoxin disulfide + H2O <=> GDP + Thioredoxin (R02019, EC 1.17.4.1). Catalysed by ribonucleoside-diphosphate reductase alpha chain: SCE1572_36785, SCE1572_02890, SCE1572_23275; ribonucleoside-diphosphate reductase beta chain: SCE1572_23280.
4. dGDP => dGTP. ATP + dGDP <=> ADP + dGTP (R01857, EC 2.7.4.6). Catalysed by nucleoside-diphosphate kinase: SCE1572_17950.
5. New starting compound: CDP => dCDP. dCDP + Thioredoxin disulfide + H2O <=> Thioredoxin + CDP (R02024, EC 1.17.4.1). Catalysed by ribonucleoside-diphosphate reductase alpha chain: SCE1572_36785, SCE1572_02890, SCE1572_23275; ribonucleoside-diphosphate reductase beta chain: SCE1572_23280.
6. dCDP <=> dCTP. ATP + dCDP <=> ADP + dCTP (R02326, EC 2.7.4.6). Catalysed by nucleoside-diphosphate kinase: SCE1572_17950.
7. New starting compound: UDP => dUDP. dUDP + Thioredoxin disulfide + H2O <=> Thioredoxin + UDP (R02018, EC 1.17.4.1). Catalysed by ribonucleoside-diphosphate reductase alpha chain: SCE1572_36785, SCE1572_02890, SCE1572_23275; ribonucleoside-diphosphate reductase beta chain: SCE1572_23280.
8. dUDP <=> dUTP. ATP + dUDP <=> ADP + dUTP (R02331, EC 2.7.4.6). Catalysed by nucleoside-diphosphate kinase: SCE1572_17950.

[De novo pyrimidine biosynthesis, glutamine (+ PRPP) => UMP (module M00051, partly present)]
1. L-Glutamine => Carbamoyl phosphate. 2 ATP + L-Glutamine + HCO3- + H2O <=> 2 ADP + Orthophosphate + L-Glutamate + Carbamoyl phosphate (R00575, EC 6.3.5.5). Catalysed by carbamoyl-phosphate synthase large subunit: SCE1572_14500; carbamoyl-phosphate synthase small subunit: SCE1572_14505.
2. Carbamoyl phosphate => N-Carbamoyl-L-aspartate. Carbamoyl phosphate + L-Aspartate <=> Orthophosphate + N-Carbamoyl-L-aspartate (R01397, EC 2.1.3.2). Catalysed by aspartate carbamoyltransferase catalytic subunit: pyrB (SCE1572_22960).
3. N-Carbamoyl-L-aspartate <=> (S)-Dihydroorotate. (S)-Dihydroorotate + H2O <=> N-Carbamoyl-L-aspartate (R01993, EC 3.5.2.3). Catalysed by dihydroorotase: SCE1572_25825.
4. (S)-Dihydroorotate <=> Orotate. (S)-Dihydroorotate + Quinone <=> Orotate + Hydroquinone (R01868, EC 1.3.5.2). Catalysed by dihydroorotate dehydrogenase: SCE1572_26730.
5. Orotate + 5-Phospho-alpha-D-ribose 1-diphosphate <=> Orotidine 5'-phosphate. Orotidine 5'-phosphate + Diphosphate <=> Orotate + 5-Phospho-alpha-D-ribose 1-diphosphate (R01870, EC 2.4.2.10). Catalysed by orotate phosphoribosyltransferase: SCE1572_03295.
6. Orotidine 5'-phosphate => UMP. Orotidine 5'-phosphate <=> UMP + CO2 (R00965, EC 4.1.1.23). Catalysed by orotidine-5'-phosphate decarboxylase: SCE1572_22290.

[Pyrimidine deoxyribonucleotide biosynthesis, UDP => dTTP (module M00938, partly present)]
1. UDP => dUDP. Reaction R02018 (SCE1572_36785, SCE1572_02890, SCE1572_23275, SCE1572_23280), as in step 7 of module M00053.
2. dUDP <=> dUTP. Reaction R02331 (SCE1572_17950), as in step 8 of module M00053.
3. dUTP => dUMP. dUTP + H2O <=> dUMP + Diphosphate (R02100, EC 3.6.1.23). Catalysed by dUTP diphosphatase: SCE1572_20790.
4. dUMP => dTMP. Reaction R02101 or R06613. No gene is listed for this step.
5. dTMP => dTDP. ATP + dTMP <=> ADP + dTDP (R02094, EC 2.7.4.9). Catalysed by dTMP kinase: SCE1572_05885.
6. dTDP <=> dTTP. ATP + dTDP <=> ADP + dTTP (R02093, EC 2.7.4.6). Catalysed by nucleoside-diphosphate kinase: SCE1572_17950.

[Further reactions]
* 3-Oxopropanoate => 3-Hydroxypropanoate. 3-Hydroxypropanoate + NADP+ <=> 3-Oxopropanoate + NADPH + H+ (R09289, EC 1.1.1.-). Catalysed by 3-hydroxypropanoate dehydrogenase: SCE1572_29920; 3-hydroxy acid dehydrogenase / malonic semialdehyde reductase: SCE1572_23485.
* Uracil => UMP. UMP + Diphosphate <=> Uracil + 5-Phospho-alpha-D-ribose 1-diphosphate (R00966, EC 2.4.2.9). Catalysed by uracil phosphoribosyltransferase: SCE1572_14845; pyrimidine operon attenuation protein / uracil phosphoribosyltransferase: SCE1572_22955.
* UMP => Uridine. UMP + H2O <=> Uridine + Orthophosphate (R00963, EC 3.1.3.5). Catalysed by 5'-nucleotidase: SCE1572_50500; 5'/3'-nucleotidase: SCE1572_18135; 5'-nucleotidase / UDP-sugar diphosphatase: SCE1572_34230, SCE1572_51275.
* Uracil <=> Pseudouridine 5'-phosphate. Uracil + D-Ribose 5-phosphate <=> Pseudouridine 5'-phosphate + H2O (R01055, EC 4.2.1.70). Catalysed by pseudouridylate synthase: SCE1572_32095.
* Uridine <=> Uracil. Uridine + Orthophosphate <=> Uracil + alpha-D-Ribose 1-phosphate (R01876, EC 2.4.2.2). Catalysed by purine/pyrimidine-nucleoside phosphorylase: SCE1572_28830.
* dUMP => dUDP. ATP + dUMP <=> ADP + dUDP (R02098, EC 2.7.4.9). Catalysed by dTMP kinase: SCE1572_05885.
* dUMP => Deoxyuridine. dUMP + H2O <=> Deoxyuridine + Orthophosphate (R02102, EC 3.1.3.5). Catalysed by 5'-nucleotidase: SCE1572_50500; 5'/3'-nucleotidase: SCE1572_18135; 5'-nucleotidase / UDP-sugar diphosphatase: SCE1572_34230, SCE1572_51275.
* dTMP => Thymidine. dTMP + H2O <=> Thymidine + Orthophosphate (R01569, EC 3.1.3.5). Catalysed by 5'-nucleotidase: SCE1572_50500; 5'/3'-nucleotidase: SCE1572_18135; 5'-nucleotidase / UDP-sugar diphosphatase: SCE1572_34230, SCE1572_51275.
* Thymidine <=> Thymine + 2-Deoxy-D-ribose 1-phosphate. Thymidine + Orthophosphate <=> Thymine + 2-Deoxy-D-ribose 1-phosphate (R01570, EC 2.4.2.2). Catalysed by purine/pyrimidine-nucleoside phosphorylase: SCE1572_28830.
* dTTP => dTMP. dTTP + H2O <=> dTMP + Diphosphate (R11323, EC 3.6.1.9, 3.6.1.-). Catalysed by nucleoside triphosphate diphosphatase: SCE1572_28640; nucleoside triphosphate pyrophosphatase: SCE1572_35340.
* UTP => UMP. UTP + H2O <=> UMP + Diphosphate (R00662, EC 3.6.1.9, 3.6.1.-). Catalysed by nucleoside triphosphate diphosphatase: SCE1572_28640; nucleoside triphosphate pyrophosphatase: SCE1572_35340.
* CTP => CMP. CTP + H2O <=> CMP + Diphosphate (R00515, EC 3.6.1.9, 3.6.1.-). Catalysed by nucleoside triphosphate diphosphatase: SCE1572_28640; nucleoside triphosphate pyrophosphatase: SCE1572_35340.
* Cytosine <=> Cytidine. Cytidine + Orthophosphate <=> Cytosine + alpha-D-Ribose 1-phosphate (R02296, EC 2.4.2.2). Catalysed by purine/pyrimidine-nucleoside phosphorylase: SCE1572_28830.
* CMP => Cytidine. CMP + H2O <=> Cytidine + Orthophosphate (R00511, EC 3.1.3.5). Catalysed by 5'-nucleotidase: SCE1572_50500; 5'/3'-nucleotidase: SCE1572_18135; 5'-nucleotidase / UDP-sugar diphosphatase: SCE1572_34230, SCE1572_51275.
* CMP <=> CDP. ATP + CMP <=> ADP + CDP (R00512, EC 2.7.4.25). Catalysed by CMP/dCMP kinase: SCE1572_40475.
* dCMP => dUMP. dCMP + H2O <=> dUMP + Ammonia (R01663, EC 3.5.4.12). Catalysed by dCMP deaminase: SCE1572_51240.
* dCMP => Deoxycytidine. dCMP + H2O <=> Deoxycytidine + Orthophosphate (R01664, EC 3.1.3.5). Catalysed by 5'-nucleotidase: SCE1572_50500; 5'/3'-nucleotidase: SCE1572_18135; 5'-nucleotidase / UDP-sugar diphosphatase: SCE1572_34230, SCE1572_51275.
* dCMP <=> dCDP. ATP + dCMP <=> ADP + dCDP (R01665, EC 2.7.4.25). Catalysed by CMP/dCMP kinase: SCE1572_40475.
* 2'-Deoxy-5-hydroxymethylcytidine-5'-diphosphate => 2'-Deoxy-5-hydroxymethylcytidine-5'-triphosphate. 2'-Deoxy-5-hydroxymethylcytidine-5'-diphosphate + ATP <=> 2'-Deoxy-5-hydroxymethylcytidine-5'-triphosphate + ADP (R00139, EC 2.7.4.6). Catalysed by nucleoside-diphosphate kinase: SCE1572_17950.
* Deoxycytidine => Deoxyuridine. Deoxycytidine + H2O <=> Deoxyuridine + Ammonia (R02485, EC 3.5.4.5). Catalysed by cytidine deaminase: SCE1572_34900.
* Cytidine => Uridine. Cytidine + H2O <=> Uridine + Ammonia (R01878, EC 3.5.4.5). Catalysed by cytidine deaminase: SCE1572_34900.
* 2',3'-Cyclic UMP => 3'-UMP. 2',3'-Cyclic UMP + H2O <=> 3'-UMP (R03538, EC 3.1.4.16). Catalysed by 2',3'-cyclic-nucleotide 2'-phosphodiesterase / 3'-nucleotidase: SCE1572_29525.
* 3'-UMP => Uridine. 3'-UMP + H2O <=> Uridine + Orthophosphate (R01877, EC 3.1.3.6). Catalysed by 2',3'-cyclic-nucleotide 2'-phosphodiesterase / 3'-nucleotidase: SCE1572_29525; 5'/3'-nucleotidase: SCE1572_18135.
* 2',3'-Cyclic CMP => 3'-CMP. 2',3'-Cyclic CMP + H2O <=> 3'-CMP (R03929, EC 3.1.4.16). Catalysed by 2',3'-cyclic-nucleotide 2'-phosphodiesterase / 3'-nucleotidase: SCE1572_29525.
* 3'-CMP => Cytidine. 3'-CMP + H2O <=> Cytidine + Orthophosphate (R02370, EC 3.1.3.6). Catalysed by 2',3'-cyclic-nucleotide 2'-phosphodiesterase / 3'-nucleotidase: SCE1572_29525; 5'/3'-nucleotidase: SCE1572_18135.

[Modules complete in this genome]
* Pyrimidine degradation, uracil => beta-alanine, thymine => 3-aminoisobutanoate (M00046)
* Pyrimidine ribonucleotide biosynthesis, UMP => UDP/UTP,CDP/CTP (M00052)
* Deoxyribonucleotide biosynthesis, ADP/GDP/CDP/UDP => dATP/dGTP/dCTP/dUTP (M00053)
